Organism: Pannonibacter phragmitetus. Proteins placed by automatic annotation (unreviewed entries).

Member: enoyl-[acyl-carrier-protein] reductase (NADH) (EC 1.3.1.9). Genes: APZ00_06490 (A0A0L0IW52), APZ00_01660 (A0A0L0J388), APZ00_16640 (A0A0U3PLT6)
  a 2,3-saturated acyl-[ACP] + NAD(+) = a (2E)-enoyl-[ACP] + NADH + H(+) [RHEA:10240]
Member: beta-ketoacyl-[acyl-carrier-protein] synthase III (EC 2.3.1.180). Genes: fabH (APZ00_21970, A0A0L0J7N3)
  malonyl-[ACP] + acetyl-CoA + H(+) = 3-oxobutanoyl-[ACP] + CO2 + CoA [RHEA:12080]
Member: 3-hydroxyacyl-[acyl-carrier-protein] dehydratase (EC 4.2.1.59); trans-2-decenoyl-[acyl-carrier-protein] isomerase (EC 5.3.3.14). Genes: fabA (APZ00_06480, A0A0L0IX63)
  a (3R)-hydroxyacyl-[ACP] = a (2E)-enoyl-[ACP] + H2O [RHEA:13097]
  (3R)-hydroxydecanoyl-[ACP] = (2E)-decenoyl-[ACP] + H2O [RHEA:41860]
  (2E)-decenoyl-[ACP] = (3Z)-decenoyl-[ACP] [RHEA:23568]
Member: 3-oxoacyl-[acyl-carrier-protein] reductase (EC 1.1.1.100). Genes: APZ00_19195 (A0A0U3NC07)
  a (3R)-hydroxyacyl-[ACP] + NADP(+) = a 3-oxoacyl-[ACP] + NADPH + H(+) [RHEA:17397]
Member: beta-ketoacyl-[acyl-carrier-protein] synthase I (EC 2.3.1.41); beta-ketoacyl-[acyl-carrier-protein] synthase II (EC 2.3.1.179). Genes: APZ00_19185 (A0A0L0IZ87)
  a fatty acyl-[ACP] + malonyl-[ACP] + H(+) = a 3-oxoacyl-[ACP] + holo-[ACP] + CO2 [RHEA:22836]
  (9Z)-hexadecenoyl-[ACP] + malonyl-[ACP] + H(+) = 3-oxo-(11Z)-octadecenoyl-[ACP] + holo-[ACP] + CO2 [RHEA:55040]
Other members. Genes: APZ00_17340 (A0A0L0IYY6), acpP (APZ00_19190, A0A0L0J030), APZ00_02405 (A0A0U3PPN8)

Pathway: fatty acid biosynthesis (lipid metabolism) in Pannonibacter phragmitetus.
